GMP biosynthesis in Prosthecobacter fusiformis

Class: Purine metabolism. Proteins placed by automatic annotation (unreviewed entries).

Other members. Genes: EI77_02274 (A0A4R7S1R3)
